Fatty acid biosynthesis - Kluyvera ascorbata
KEGG pathway kas00061
Organism: Kluyvera ascorbata (Prokaryotes > Bacteria > Enterobacteria > Kluyvera)
Genes are placed on KEGG's reference pathway by orthology. The organism may not use every step.
Class: Metabolism > Lipid metabolism

Fatty acid biosynthesis, elongation (module M00083, complete in this genome):
1) Acetyl-[acyl-carrier protein] + Malonyl-[acyl-carrier protein] => Acetoacetyl-[acp]. Acetyl-[acyl-carrier protein] + Malonyl-[acyl-carrier protein] <=> Acetoacetyl-[acp] + CO2 + Acyl-carrier protein (R04355, EC 2.3.1.179, 2.3.1.41). Catalysed by 3-oxoacyl-[acyl-carrier-protein] synthase I: KATP_13450; 3-oxoacyl-[acyl-carrier-protein] synthase II: KATP_27750.
2) Acetoacetyl-[acp] <=> (3R)-3-Hydroxybutanoyl-[acyl-carrier protein]. (3R)-3-Hydroxybutanoyl-[acyl-carrier protein] + NADP+ <=> Acetoacetyl-[acp] + NADPH + H+ (R04533, EC 1.1.1.100). Catalysed by 3-oxoacyl-[acyl-carrier protein] reductase: KATP_26450, fabG (KATP_27770).
3) (3R)-3-Hydroxybutanoyl-[acyl-carrier protein] <=> But-2-enoyl-[acyl-carrier protein]. (3R)-3-Hydroxybutanoyl-[acyl-carrier protein] <=> But-2-enoyl-[acyl-carrier protein] + H2O (R04428, EC 4.2.1.59). Catalysed by 3-hydroxyacyl-[acyl-carrier protein] dehydratase / trans-2-decenoyl-[acyl-carrier protein] isomerase: fabA (KATP_29670); 3-hydroxyacyl-[acyl-carrier-protein] dehydratase: fabZ (KATP_36950).
4) But-2-enoyl-[acyl-carrier protein] <=> Butyryl-[acp]. Butyryl-[acp] + NAD+ <=> But-2-enoyl-[acyl-carrier protein] + NADH + H+ (R04429, EC 1.3.1.9). Catalysed by enoyl-[acyl-carrier protein] reductase I: KATP_25110; enoyl-[acyl-carrier protein] reductase / trans-2-enoyl-CoA reductase (NAD+): fabV (KATP_43710). Alternatively: Butyryl-[acp] + NADP+ <=> But-2-enoyl-[acyl-carrier protein] + NADPH + H+ (R04430, EC 1.3.1.10). Catalysed by enoyl-[acyl-carrier protein] reductase I: KATP_25110.
5) Butyryl-[acp] + Malonyl-[acyl-carrier protein] => 3-Oxohexanoyl-[acp]. Butyryl-[acp] + Malonyl-[acyl-carrier protein] <=> 3-Oxohexanoyl-[acp] + CO2 + Acyl-carrier protein (R04952, EC 2.3.1.179, 2.3.1.41). Catalysed by 3-oxoacyl-[acyl-carrier-protein] synthase I: KATP_13450; 3-oxoacyl-[acyl-carrier-protein] synthase II: KATP_27750.
6) 3-Oxohexanoyl-[acp] <=> (3R)-3-Hydroxyhexanoyl-[acyl-carrier protein]. (3R)-3-Hydroxyhexanoyl-[acyl-carrier protein] + NADP+ <=> 3-Oxohexanoyl-[acp] + NADPH + H+ (R04953, EC 1.1.1.100). Catalysed by 3-oxoacyl-[acyl-carrier protein] reductase: KATP_26450, fabG.
7) (3R)-3-Hydroxyhexanoyl-[acyl-carrier protein] <=> trans-Hex-2-enoyl-[acp]. (3R)-3-Hydroxyhexanoyl-[acyl-carrier protein] <=> trans-Hex-2-enoyl-[acp] + H2O (R04954, EC 4.2.1.59). Catalysed by 3-hydroxyacyl-[acyl-carrier protein] dehydratase / trans-2-decenoyl-[acyl-carrier protein] isomerase: fabA; 3-hydroxyacyl-[acyl-carrier-protein] dehydratase: fabZ.
8) trans-Hex-2-enoyl-[acp] <=> Hexanoyl-[acp]. Hexanoyl-[acp] + NAD+ <=> trans-Hex-2-enoyl-[acp] + NADH + H+ (R04955, EC 1.3.1.9). Catalysed by enoyl-[acyl-carrier protein] reductase I: KATP_25110; enoyl-[acyl-carrier protein] reductase / trans-2-enoyl-CoA reductase (NAD+): fabV. Alternatively: Hexanoyl-[acp] + NADP+ <=> trans-Hex-2-enoyl-[acp] + NADPH + H+ (R04956, EC 1.3.1.10). Catalysed by enoyl-[acyl-carrier protein] reductase I: KATP_25110.
9) Hexanoyl-[acp] + Malonyl-[acyl-carrier protein] => 3-Oxooctanoyl-[acp]. Hexanoyl-[acp] + Malonyl-[acyl-carrier protein] <=> 3-Oxooctanoyl-[acp] + CO2 + Acyl-carrier protein (R04957, EC 2.3.1.179, 2.3.1.41). Catalysed by 3-oxoacyl-[acyl-carrier-protein] synthase I: KATP_13450; 3-oxoacyl-[acyl-carrier-protein] synthase II: KATP_27750.
10) 3-Oxooctanoyl-[acp] <=> (3R)-3-Hydroxyoctanoyl-[acyl-carrier protein]. (3R)-3-Hydroxyoctanoyl-[acyl-carrier protein] + NADP+ <=> 3-Oxooctanoyl-[acp] + NADPH + H+ (R04536, EC 1.1.1.100). Catalysed by 3-oxoacyl-[acyl-carrier protein] reductase: KATP_26450, fabG.
11) (3R)-3-Hydroxyoctanoyl-[acyl-carrier protein] <=> trans-Oct-2-enoyl-[acp]. (3R)-3-Hydroxyoctanoyl-[acyl-carrier protein] <=> trans-Oct-2-enoyl-[acp] + H2O (R04537, EC 4.2.1.59). Catalysed by 3-hydroxyacyl-[acyl-carrier protein] dehydratase / trans-2-decenoyl-[acyl-carrier protein] isomerase: fabA; 3-hydroxyacyl-[acyl-carrier-protein] dehydratase: fabZ.
12) trans-Oct-2-enoyl-[acp] <=> Octanoyl-[acp]. Octanoyl-[acp] + NAD+ <=> trans-Oct-2-enoyl-[acp] + NADH + H+ (R04958, EC 1.3.1.9). Catalysed by enoyl-[acyl-carrier protein] reductase I: KATP_25110; enoyl-[acyl-carrier protein] reductase / trans-2-enoyl-CoA reductase (NAD+): fabV. Alternatively: Octanoyl-[acp] + NADP+ <=> trans-Oct-2-enoyl-[acp] + NADPH + H+ (R04959, EC 1.3.1.10). Catalysed by enoyl-[acyl-carrier protein] reductase I: KATP_25110.
13) Octanoyl-[acp] + Malonyl-[acyl-carrier protein] => 3-Oxodecanoyl-[acp]. Octanoyl-[acp] + Malonyl-[acyl-carrier protein] <=> 3-Oxodecanoyl-[acp] + CO2 + Acyl-carrier protein (R04960, EC 2.3.1.179, 2.3.1.41). Catalysed by 3-oxoacyl-[acyl-carrier-protein] synthase I: KATP_13450; 3-oxoacyl-[acyl-carrier-protein] synthase II: KATP_27750.
14) 3-Oxodecanoyl-[acp] <=> (3R)-3-Hydroxydecanoyl-[acyl-carrier protein]. (3R)-3-Hydroxydecanoyl-[acyl-carrier protein] + NADP+ <=> 3-Oxodecanoyl-[acp] + NADPH (R04534, EC 1.1.1.100). Catalysed by 3-oxoacyl-[acyl-carrier protein] reductase: KATP_26450, fabG.
15) (3R)-3-Hydroxydecanoyl-[acyl-carrier protein] <=> trans-Dec-2-enoyl-[acp]. (3R)-3-Hydroxydecanoyl-[acyl-carrier protein] <=> trans-Dec-2-enoyl-[acp] + H2O (R04535, EC 4.2.1.59). Catalysed by 3-hydroxyacyl-[acyl-carrier protein] dehydratase / trans-2-decenoyl-[acyl-carrier protein] isomerase: fabA; 3-hydroxyacyl-[acyl-carrier-protein] dehydratase: fabZ.
16) trans-Dec-2-enoyl-[acp] <=> Decanoyl-[acp]. Decanoyl-[acp] + NAD+ <=> trans-Dec-2-enoyl-[acp] + NADH + H+ (R04961, EC 1.3.1.9). Catalysed by enoyl-[acyl-carrier protein] reductase I: KATP_25110; enoyl-[acyl-carrier protein] reductase / trans-2-enoyl-CoA reductase (NAD+): fabV. Alternatively: Decanoyl-[acp] + NADP+ <=> trans-Dec-2-enoyl-[acp] + NADPH + H+ (R04962, EC 1.3.1.10). Catalysed by enoyl-[acyl-carrier protein] reductase I: KATP_25110.
17) Decanoyl-[acp] + Malonyl-[acyl-carrier protein] => 3-Oxododecanoyl-[acp]. Decanoyl-[acp] + Malonyl-[acyl-carrier protein] <=> 3-Oxododecanoyl-[acp] + CO2 + Acyl-carrier protein (R04963, EC 2.3.1.179, 2.3.1.41). Catalysed by 3-oxoacyl-[acyl-carrier-protein] synthase I: KATP_13450; 3-oxoacyl-[acyl-carrier-protein] synthase II: KATP_27750.
18) 3-Oxododecanoyl-[acp] <=> (3R)-3-Hydroxydodecanoyl-[acyl-carrier protein]. (3R)-3-Hydroxydodecanoyl-[acyl-carrier protein] + NADP+ <=> 3-Oxododecanoyl-[acp] + NADPH + H+ (R04964, EC 1.1.1.100). Catalysed by 3-oxoacyl-[acyl-carrier protein] reductase: KATP_26450, fabG.
19) (3R)-3-Hydroxydodecanoyl-[acyl-carrier protein] <=> trans-Dodec-2-enoyl-[acp]. (3R)-3-Hydroxydodecanoyl-[acyl-carrier protein] <=> trans-Dodec-2-enoyl-[acp] + H2O (R04965, EC 4.2.1.59). Catalysed by 3-hydroxyacyl-[acyl-carrier protein] dehydratase / trans-2-decenoyl-[acyl-carrier protein] isomerase: fabA; 3-hydroxyacyl-[acyl-carrier-protein] dehydratase: fabZ.
20) trans-Dodec-2-enoyl-[acp] <=> Dodecanoyl-[acyl-carrier protein]. Dodecanoyl-[acyl-carrier protein] + NAD+ <=> trans-Dodec-2-enoyl-[acp] + NADH + H+ (R04724, EC 1.3.1.9). Catalysed by enoyl-[acyl-carrier protein] reductase I: KATP_25110; enoyl-[acyl-carrier protein] reductase / trans-2-enoyl-CoA reductase (NAD+): fabV. Alternatively: Dodecanoyl-[acyl-carrier protein] + NADP+ <=> trans-Dodec-2-enoyl-[acp] + NADPH + H+ (R04725, EC 1.3.1.10). Catalysed by enoyl-[acyl-carrier protein] reductase I: KATP_25110.
21) Dodecanoyl-[acyl-carrier protein] + Malonyl-[acyl-carrier protein] => 3-Oxotetradecanoyl-[acp]. Dodecanoyl-[acyl-carrier protein] + Malonyl-[acyl-carrier protein] <=> 3-Oxotetradecanoyl-[acp] + CO2 + Acyl-carrier protein (R04726, EC 2.3.1.179, 2.3.1.41). Catalysed by 3-oxoacyl-[acyl-carrier-protein] synthase I: KATP_13450; 3-oxoacyl-[acyl-carrier-protein] synthase II: KATP_27750.
22) 3-Oxotetradecanoyl-[acp] <=> (3R)-3-Hydroxytetradecanoyl-[acyl-carrier protein]. (3R)-3-Hydroxytetradecanoyl-[acyl-carrier protein] + NADP+ <=> 3-Oxotetradecanoyl-[acp] + NADPH + H+ (R04566, EC 1.1.1.100). Catalysed by 3-oxoacyl-[acyl-carrier protein] reductase: KATP_26450, fabG.
23) (3R)-3-Hydroxytetradecanoyl-[acyl-carrier protein] <=> trans-Tetradec-2-enoyl-[acp]. (3R)-3-Hydroxytetradecanoyl-[acyl-carrier protein] <=> trans-Tetradec-2-enoyl-[acp] + H2O (R04568, EC 4.2.1.59). Catalysed by 3-hydroxyacyl-[acyl-carrier protein] dehydratase / trans-2-decenoyl-[acyl-carrier protein] isomerase: fabA; 3-hydroxyacyl-[acyl-carrier-protein] dehydratase: fabZ.
24) trans-Tetradec-2-enoyl-[acp] <=> Tetradecanoyl-[acp]. Tetradecanoyl-[acp] + NAD+ <=> trans-Tetradec-2-enoyl-[acp] + NADH + H+ (R04966, EC 1.3.1.9). Catalysed by enoyl-[acyl-carrier protein] reductase I: KATP_25110; enoyl-[acyl-carrier protein] reductase / trans-2-enoyl-CoA reductase (NAD+): fabV. Alternatively: Tetradecanoyl-[acp] + NADP+ <=> trans-Tetradec-2-enoyl-[acp] + NADPH + H+ (R04967, EC 1.3.1.10). Catalysed by enoyl-[acyl-carrier protein] reductase I: KATP_25110.
25) Tetradecanoyl-[acp] + Malonyl-[acyl-carrier protein] => 3-Oxohexadecanoyl-[acp]. Tetradecanoyl-[acp] + Malonyl-[acyl-carrier protein] <=> 3-Oxohexadecanoyl-[acp] + CO2 + Acyl-carrier protein (R04968, EC 2.3.1.179, 2.3.1.41). Catalysed by 3-oxoacyl-[acyl-carrier-protein] synthase I: KATP_13450; 3-oxoacyl-[acyl-carrier-protein] synthase II: KATP_27750.
26) 3-Oxohexadecanoyl-[acp] <=> (3R)-3-Hydroxypalmitoyl-[acyl-carrier protein]. (3R)-3-Hydroxypalmitoyl-[acyl-carrier protein] + NADP+ <=> 3-Oxohexadecanoyl-[acp] + NADPH + H+ (R04543, EC 1.1.1.100). Catalysed by 3-oxoacyl-[acyl-carrier protein] reductase: KATP_26450, fabG.
27) (3R)-3-Hydroxypalmitoyl-[acyl-carrier protein] <=> trans-Hexadec-2-enoyl-[acp]. (3R)-3-Hydroxypalmitoyl-[acyl-carrier protein] <=> trans-Hexadec-2-enoyl-[acp] + H2O (R04544, EC 4.2.1.59). Catalysed by 3-hydroxyacyl-[acyl-carrier protein] dehydratase / trans-2-decenoyl-[acyl-carrier protein] isomerase: fabA; 3-hydroxyacyl-[acyl-carrier-protein] dehydratase: fabZ.
28) trans-Hexadec-2-enoyl-[acp] <=> Hexadecanoyl-[acp]. Hexadecanoyl-[acp] + NAD+ <=> trans-Hexadec-2-enoyl-[acp] + NADH + H+ (R04969, EC 1.3.1.9). Catalysed by enoyl-[acyl-carrier protein] reductase I: KATP_25110; enoyl-[acyl-carrier protein] reductase / trans-2-enoyl-CoA reductase (NAD+): fabV. Alternatively: Hexadecanoyl-[acp] + NADP+ <=> trans-Hexadec-2-enoyl-[acp] + NADPH + H+ (R04970, EC 1.3.1.10). Catalysed by enoyl-[acyl-carrier protein] reductase I: KATP_25110.

Fatty acid biosynthesis, initiation (module M00082, complete in this genome):
1) Acetyl-CoA <=> Malonyl-CoA. ATP + Acetyl-CoA + HCO3- <=> ADP + Orthophosphate + Malonyl-CoA (R00742, EC 6.4.1.2). Catalysed by acetyl-CoA carboxylase, biotin carboxylase subunit: KATP_04490; acetyl-CoA carboxylase carboxyl transferase subunit alpha: accA (KATP_36900); acetyl-CoA carboxylase carboxyl transferase subunit beta: accD (KATP_13560); acetyl-CoA carboxylase biotin carboxyl carrier protein: KATP_04500; acetyl-CoA/propionyl-CoA/long-chain acyl-CoA carboxylase, biotin carboxylase, biotin carboxyl carrier protein: KATP_50460.
2) Malonyl-CoA => Malonyl-[acyl-carrier protein]. Malonyl-CoA + Acyl-carrier protein <=> CoA + Malonyl-[acyl-carrier protein] (R01626, EC 2.3.1.39). Catalysed by [acyl-carrier-protein] S-malonyltransferase: KATP_27780.
3) From the substrate of step 1: Acetyl-CoA => Acetyl-[acyl-carrier protein]. Reaction R01624. No gene is listed for this step.
4) Acetyl-[acyl-carrier protein] + Malonyl-[acyl-carrier protein] => Acetoacetyl-[acp]. Reaction R04355 (KATP_13450, KATP_27750), as in step 1 of module M00083.
- Alternative to steps 3-4: Acetyl-CoA + Malonyl-[acyl-carrier protein] => Acetoacetyl-[acp]. Acetyl-CoA + Malonyl-[acyl-carrier protein] <=> Acetoacetyl-[acp] + CoA + CO2 (R10707, EC 2.3.1.180). Catalysed by 3-oxoacyl-[acyl-carrier-protein] synthase III: fabH (KATP_27790).

Further reactions:
- Hexadecanoic acid => Palmitoyl-CoA. ATP + Hexadecanoic acid + CoA <=> AMP + Palmitoyl-CoA + Diphosphate (R01280, EC 6.2.1.3). Catalysed by long-chain-fatty-acid---CoA ligase: KATP_26090.
- Acyl-[acyl-carrier protein] + Malonyl-[acyl-carrier protein] => 3-Oxoacyl-[acyl-carrier protein]. Acyl-[acyl-carrier protein] + Malonyl-[acyl-carrier protein] <=> 3-Oxoacyl-[acyl-carrier protein] + CO2 + Acyl-carrier protein (R02768, EC 2.3.1.179, 2.3.1.41). Catalysed by 3-oxoacyl-[acyl-carrier-protein] synthase I: KATP_13450; 3-oxoacyl-[acyl-carrier-protein] synthase II: KATP_27750.
- 3-Oxoacyl-[acyl-carrier protein] <=> (3R)-3-Hydroxyacyl-[acyl-carrier protein]. (3R)-3-Hydroxyacyl-[acyl-carrier protein] + NADP+ <=> 3-Oxoacyl-[acyl-carrier protein] + NADPH + H+ (R02767, EC 1.1.1.100). Catalysed by 3-oxoacyl-[acyl-carrier protein] reductase: KATP_26450, fabG.
- (3R)-3-Hydroxyacyl-[acyl-carrier protein] <=> trans-2,3-Dehydroacyl-[acyl-carrier protein]. (3R)-3-Hydroxyacyl-[acyl-carrier protein] <=> trans-2,3-Dehydroacyl-[acyl-carrier protein] + H2O (R10208, EC 4.2.1.59). Catalysed by 3-hydroxyacyl-[acyl-carrier protein] dehydratase / trans-2-decenoyl-[acyl-carrier protein] isomerase: fabA; 3-hydroxyacyl-[acyl-carrier-protein] dehydratase: fabZ.
- trans-2,3-Dehydroacyl-[acyl-carrier protein] <=> Acyl-[acyl-carrier protein]. Acyl-[acyl-carrier protein] + NAD+ <=> trans-2,3-Dehydroacyl-[acyl-carrier protein] + NADH + H+ (R01403, EC 1.3.1.9). Catalysed by enoyl-[acyl-carrier protein] reductase I: KATP_25110; enoyl-[acyl-carrier protein] reductase / trans-2-enoyl-CoA reductase (NAD+): fabV.
- trans-2,3-Dehydroacyl-[acyl-carrier protein] <=> Acyl-[acyl-carrier protein]. Acyl-[acyl-carrier protein] + NADP+ <=> trans-2,3-Dehydroacyl-[acyl-carrier protein] + NADPH + H+ (R01404, EC 1.3.1.10). Catalysed by enoyl-[acyl-carrier protein] reductase I: KATP_25110.
- Hexadecanoyl-[acp] + Malonyl-[acyl-carrier protein] => 3-Oxostearoyl-[acp]. Hexadecanoyl-[acp] + Malonyl-[acyl-carrier protein] <=> 3-Oxostearoyl-[acp] + Acyl-carrier protein + CO2 (R07762, EC 2.3.1.179, 2.3.1.41). Catalysed by 3-oxoacyl-[acyl-carrier-protein] synthase I: KATP_13450; 3-oxoacyl-[acyl-carrier-protein] synthase II: KATP_27750.
- 3-Oxostearoyl-[acp] <=> (3R)-3-Hydroxyoctadecanoyl-[acyl-carrier protein]. 3-Oxostearoyl-[acp] + NADPH + H+ <=> (3R)-3-Hydroxyoctadecanoyl-[acyl-carrier protein] + NADP+ (R07763, EC 1.1.1.100). Catalysed by 3-oxoacyl-[acyl-carrier protein] reductase: KATP_26450, fabG.
- (3R)-3-Hydroxyoctadecanoyl-[acyl-carrier protein] <=> (2E)-Octadecenoyl-[acp]. (3R)-3-Hydroxyoctadecanoyl-[acyl-carrier protein] <=> (2E)-Octadecenoyl-[acp] + H2O (R07764, EC 2.3.1.-, 4.2.1.-). Catalysed by 3-hydroxyacyl-[acyl-carrier-protein] dehydratase: fabZ.
- (2E)-Octadecenoyl-[acp] <=> Octadecanoyl-[acyl-carrier protein]. (2E)-Octadecenoyl-[acp] + NADH + H+ <=> Octadecanoyl-[acyl-carrier protein] + NAD+ (R07765, EC 1.3.1.9). Catalysed by enoyl-[acyl-carrier protein] reductase I: KATP_25110.
- trans-Dec-2-enoyl-[acp] <=> cis-Dec-3-enoyl-[acp] (R07639, EC 5.3.3.14). Catalysed by 3-hydroxyacyl-[acyl-carrier protein] dehydratase / trans-2-decenoyl-[acyl-carrier protein] isomerase: fabA.
- Long-chain fatty acid => Long-chain acyl-CoA. ATP + Long-chain fatty acid + CoA <=> AMP + Diphosphate + Long-chain acyl-CoA (R00390, EC 6.2.1.3). Catalysed by long-chain-fatty-acid---CoA ligase: KATP_26090.

Other genes on the map:
- acpP (KATP_27760): acyl carrier protein [K02078]

Compounds on the reference map, across all species:
Acetyl-CoA; Malonyl-CoA; Palmitoyl-CoA; Acyl-[acyl-carrier protein]; Acyl-carrier protein; Hexadecanoic acid; Malonate; Long-chain fatty acid; 3-Oxoacyl-[acyl-carrier protein]; trans-2,3-Dehydroacyl-[acyl-carrier protein]; (9Z)-Octadecenoic acid; Oleoyl-[acyl-carrier protein]; Malonyl-[acyl-carrier protein]; (3R)-3-Hydroxyacyl-[acyl-carrier protein]; Octadecanoic acid; Decanoic acid; Dodecanoic acid; Long-chain acyl-CoA; Acetyl-[acyl-carrier protein]; Octadecanoyl-[acyl-carrier protein]; cis-Dec-3-enoyl-[acp]; But-2-enoyl-[acyl-carrier protein]; (3R)-3-Hydroxybutanoyl-[acyl-carrier protein]; (3R)-3-Hydroxydecanoyl-[acyl-carrier protein]; (3R)-3-Hydroxyoctanoyl-[acyl-carrier protein]; (3R)-3-Hydroxypalmitoyl-[acyl-carrier protein]; (3R)-3-Hydroxytetradecanoyl-[acyl-carrier protein]; Dodecanoyl-[acyl-carrier protein]; Acetoacetyl-[acp]; Butyryl-[acp]; 3-Oxohexanoyl-[acp]; (3R)-3-Hydroxyhexanoyl-[acyl-carrier protein]; trans-Hex-2-enoyl-[acp]; Hexanoyl-[acp]; 3-Oxooctanoyl-[acp]; trans-Oct-2-enoyl-[acp]; Octanoyl-[acp]; 3-Oxodecanoyl-[acp]; trans-Dec-2-enoyl-[acp]; Decanoyl-[acp]; 3-Oxododecanoyl-[acp]; (3R)-3-Hydroxydodecanoyl-[acyl-carrier protein]; trans-Dodec-2-enoyl-[acp]; 3-Oxotetradecanoyl-[acp]; trans-Tetradec-2-enoyl-[acp]; Tetradecanoyl-[acp]; 3-Oxohexadecanoyl-[acp]; trans-Hexadec-2-enoyl-[acp]; Hexadecanoyl-[acp]; Octanoic acid; Tetradecanoic acid; (9Z)-Hexadecenoic acid; 3-Oxostearoyl-[acp]; (3R)-3-Hydroxyoctadecanoyl-[acyl-carrier protein]; (2E)-Octadecenoyl-[acp]; Hexadecenoyl-[acyl-carrier protein]; Long-chain acyl-[acyl-carrier protein]; n-7 Unsaturated acyl-[acyl-carrier protein]

Modules complete in this genome:
- beta-Oxidation, acyl-CoA synthesis (M00086)
- Fatty acid biosynthesis, initiation (M00082)
- Fatty acid biosynthesis, elongation (M00083)

Related pathways:
- Citrate cycle (TCA cycle); Fatty acid degradation; beta-Alanine metabolism; Glycerolipid metabolism; Glycerophospholipid metabolism; Pyruvate metabolism; Lipoic acid metabolism
